Pathway: Pathogenic Escherichia coli infection - Klebsiella oxytoca KONIH1
KEGG pathway kok05130
Organism: Klebsiella oxytoca KONIH1 (Prokaryotes > Bacteria > Enterobacteria > Klebsiella)
Projected from a reference pathway through KEGG orthologs, so not all of it need apply to this organism.
Class: Human Diseases > Infectious disease: bacterial

Enteropathogenic E. coli (EPEC) and enterohemorrhagic E. coli (EHEC) are closely related pathogenic strains of Escherichia coli. The hallmark of EPEC/EHEC infections is induction of attaching and effacing (A/E) lesions that damage intestinal epithelial cells. The capacity to form A/E lesions is encoded mainly by the locus of enterocyte effacement (LEE) pathogenicity island. Tir, Map, EspF, EspG are known LEE-encoded effector proteins secreted via the type III secretion system, which is also LEE-encoded, into the host cell. EPEC and EHEC Tir's link the extracellular bacterium to the cell cytoskeleton. Map and EspF are involved in mitochondrion membrane permeabilization. EspG interacts with tubulins and stimulates microtubule destabilization. LEE-encoded adhesin or intimin (Eae) is exported via the general secretory pathway to the periplasm, where it is inserted into the outer membrane. In addition to Tir, two potential host cell-carried intimin receptors, beta1 integrin (ITGB1) and nucleolin (NCL), have so far been identified. The distinguishing feature of EHEC is the elaboration of Shiga-like toxin (Stx). Stx cleaves ribosomal RNA, thereby disrupting protein synthesis and killing the intoxicated epithelial or endothelial cells.

## Genes
  KONIH1_11780: glyceraldehyde-3-phosphate dehydrogenase [K00134; EC 1.2.1.12]
  KONIH1_13435: glyceraldehyde-3-phosphate dehydrogenase [K00134; EC 1.2.1.12]
  KONIH1_13610: glyceraldehyde-3-phosphate dehydrogenase [K00134; EC 1.2.1.12]
